L-phenylalanine biosynthesis in Nautilia profundicola AmH

Class: Amino-acid biosynthesis. Proteins placed by automatic annotation (unreviewed entries).

Sub-pathway: phenylpyruvate from prephenate
Step 1 of 1: prephenate dehydratase (EC 4.2.1.51); chorismate mutase (EC 5.4.99.5). Genes: NAMH_1103 (B9LA42)
  prephenate + H(+) = 3-phenylpyruvate + CO2 + H2O [RHEA:21648]
  chorismate = prephenate [RHEA:13897]
